Glyoxylate cycle in Pelagibaculum spongiae

Class: Carbohydrate metabolism. Proteins placed by automatic annotation (unreviewed entries).

Sub-pathway: (S)-malate from isocitrate
Step 2 of 2: malate synthase (EC 2.3.3.9). Genes: glcB (DC094_08445, A0A2V1GW87)
  glyoxylate + acetyl-CoA + H2O = (S)-malate + CoA + H(+) [RHEA:18181]
